5-methoxycarbonylmethyl-2-thiouridine-tRNA biosynthesis in Zymoseptoria brevis

Class: tRNA modification. Proteins placed by automatic annotation (unreviewed entries).

Member: molybdopterin synthase sulfurtransferase (EC 2.8.1.11); molybdopterin-synthase adenylyltransferase (EC 2.7.7.80). Genes: uba4 (TI39_contig359g00022, A0A0F4GQV5)
  [molybdopterin-synthase sulfur-carrier protein]-C-terminal Gly-Gly-AMP + S-sulfanyl-L-cysteinyl-[cysteine desulfurase] + AH2 = [molybdopterin-synthase sulfur-carrier protein]-C-terminal-Gly-aminoethanethioate + L-cysteinyl-[cysteine desulfurase] + A + AMP + 2 H(+) [RHEA:48612]
  [molybdopterin-synthase sulfur-carrier protein]-C-terminal Gly-Gly + ATP + H(+) = [molybdopterin-synthase sulfur-carrier protein]-C-terminal Gly-Gly-AMP + diphosphate [RHEA:43616]
Member: tRNA carboxymethyluridine synthase (EC 2.3.1.311). Genes: TI39_contig354g00078 (A0A0F4GQG6)
  uridine(34) in tRNA + acetyl-CoA + S-adenosyl-L-methionine + H2O = 5-(carboxymethyl)uridine(34) in tRNA + 5'-deoxyadenosine + L-methionine + CoA + 2 H(+) [RHEA:61020]
Other members. Genes: TI39_contig5840g00018 (A0A0F4G5J5), TI39_contig5901g00004 (A0A0F4G7E1), URM1 (TI39_contig4243g00002, A0A0F4G953), TI39_contig4243g00003 (A0A0F4GA59), TI39_contig4222g00001 (A0A0F4GAL5), TI39_contig397g00026 (A0A0F4GNR4), NCS6 (TI39_contig361g00004, A0A0F4GPN1), NCS2 (TI39_contig364g00005, A0A0F4GQG7)
